# Vesicle trafficking > endocytic trafficking > ESCRT-mediated sorting > ESCRT-II complex > component VPS22

Organism: Setaria viridis
Source: MapMan bin assignment (PLAZA 5.0)

Genes assigned to this bin (1):
- LOC117843462 (vacuolar protein sorting-associated protein 22 homolog 1)

Identifier: 22.4.1.2.1
Parent bin: Vesicle trafficking > endocytic trafficking > ESCRT-mediated sorting > ESCRT-II complex
